TCF dependent signaling in response to WNT

Organism: Rattus norvegicus
Source: Reactome R-RNO-201681

Inferred computationally, by protein orthology, from the curated human pathway; names of forms and residue numbers follow that pathway's proteins.

PMID: 23256519, 19619488, 23343194

Parent pathway: Signaling by WNT
Contains the pathways:
- Formation of the beta-catenin:TCF transactivating complex
- Regulation of FZD by ubiquitination
- WNT mediated activation of DVL
- Degradation of AXIN
- Disassembly of the destruction complex and recruitment of AXIN to the membrane
- Deactivation of the beta-catenin transactivating complex
- Degradation of DVL
- Negative regulation of TCF-dependent signaling by WNT ligand antagonists

Steps, following the curated links (steps without a link are placed after those that make their inputs):

Reaction 1: Beta-catenin translocates to the nucleus
CTNNB1 [cytosol] => CTNNB1 [nucleoplasm]
PMID: 22014570, 10198061, 15208637, 9391096, 12223464, 18423204, 9501980, 11493532, 23256519, 9135132, 16554443, 19619488, 14981260
Follows, from another pathway: Beta-catenin is released from the destruction complex (in Disassembly of the destruction complex and recruitment of AXIN to the membrane)
Followed by: Formation of the beta-catenin:TCF transactivating complex
Leads on, in another pathway, to: Beta-catenin displaces TLE:HDAC1 from TCF/LEF (in Formation of the beta-catenin:TCF transactivating complex); CHD8 binds beta-catenin to negatively regulate WNT-dependent gene expression (in CHD6, CHD7, CHD8, CHD9 subfamily); CBY1 binds beta-catenin (in Deactivation of the beta-catenin transactivating complex); Beta-catenin binds SOX proteins (in Deactivation of the beta-catenin transactivating complex); CTNNBIP1 binds beta-catenin (in Deactivation of the beta-catenin transactivating complex)

Reaction 2: USP34 deubiquitinates AXIN1,AXIN2
Ub-RibC-AXIN:TNKS:RNF146 + H2O => ubiquitin + RibC-AXIN:TNKS:RNF146
Takes place in: cytosol
Catalysed by: USP34, cysteine-type deubiquitinase activity (EC 3.4.19.12)
Where:
  Ub-RibC-AXIN:TNKS:RNF146 = complex of TNKS1/2, RNF146, Ub-RibC-AXIN
  TNKS1/2 = any of TNKS2, TNKS
  Ub-RibC-AXIN = any of phospho-Axin1 {adenosine diphosphoribosyl (ADP-ribosyl) modified residue, ubiquitinylated lysine}, phospho-Axin2 {adenosine diphosphoribosyl (ADP-ribosyl) modified residue, ubiquitinylated lysine}
  ubiquitin = any of Uba52(1-76), Ubc(1-76), UBB(1-76), Rps27a(1-76)
  RibC-AXIN:TNKS:RNF146 = complex of RibC-AXIN:TNKS, RNF146
  RibC-AXIN:TNKS = complex of TNKS1/2, RibC-AXIN
  RibC-AXIN = any of phospho-Axin1 {adenosine diphosphoribosyl (ADP-ribosyl) modified residue}, phospho-Axin2 {adenosine diphosphoribosyl (ADP-ribosyl) modified residue}
PMID: 21383061
Follows, from another pathway: RNF146 ubiquitinates ADP-ribosylated AXIN (in Degradation of AXIN)

Reaction 3: Canonical WNT signaling through the atypical receptor RYK
RYK-binding WNTs [extracellular region] + RYK [plasma membrane] => RYK:WNTs [plasma membrane]
Where:
  RYK-binding WNTs = any of N4GlycoAsn-PalmS WNT1, N4GlycoAsn-PalmS WNT3 homologue D3ZCR1, N4GlycoAsn-PalmS WNT5A(36-380)
  N4GlycoAsn-PalmS WNT1: with N4-glycosyl-L-asparagine, O-palmitoleyl-L-serine at 224
  N4GlycoAsn-PalmS WNT3 homologue D3ZCR1: with N4-glycosyl-L-asparagine, O-palmitoleyl-L-serine at 212
  N4GlycoAsn-PalmS WNT5A(36-380): with N4-glycosyl-L-asparagine, O-palmitoleyl-L-serine at 244
  RYK:WNTs = complex of RYK-binding WNTs, RYK
PMID: 22773843, 16280981, 16723543, 16971168, 20004982, 19000841, 15454084, 21875946, 16116452
Follows, from another pathway: secretion of WNT ligands (in WNT ligand biogenesis and trafficking)

Participating genes (sub-pathways included) (144): A0A8I5ZNE7, A0A8I6G721, Adrm1, Akt1, Akt2, Amer1, Apc, Ash2l, Axin1, Axin2, Bcl9, Bcl9l, Btrc, Cav1, Cby1, Cdc73, Chd8, Crebbp, Csnk1a1, Csnk1e, Csnk2a1, Csnk2a2, Csnk2b, Ctbp1, Ctnnb1, Ctnnbip1, Cul3, D3Z9J1, D3ZCR1, D4A1A5, D4A543, Dact1, Dkk2, Dkk4, Dvl1, Dvl2, Dvl3, Ep300, Frat1, Frat2, Fzd1, Fzd2, Fzd4, Fzd5, Fzd6, Fzd8, Gsk3b, Hdac1, Hecw1, Klhl12, Kmt2b, Kremen1, Kremen2, Lef1, Leo1, Lgr5, Lgr6, Lrp6, Men1, Pip5k1b, Ppp2ca, Ppp2cb, Ppp2r1a, Ppp2r1b, Ppp2r5a, Ppp2r5b, Ppp2r5d, Ppp2r5e, Psma1, Psma2, Psma3, Psma4, Psma5, Psma6, Psma7, Psmb1, Psmb2, Psmb3, Psmb4, Psmb5, Psmb6, Psmb6l1, Psmb7, Psmc1, Psmc2, Psmc3, Psmc4, Psmc5, Psmd1, Psmd11, Psmd12, Psmd13, Psmd2, Psmd6, Psmd7, Psmd8, Pygo1, Pygo2, Q4V8E2, Rbbp5, Rbx1, Rnf146, Rnf43, Rps27a, Rspo1, Rspo2, Rspo3, Rspo4, Ryk, Smarca4, Smurf2, Sost, Sox13, Sox17, Sox3, Sox4, Sox6, Sox7, Sox9, Sry, Sry3, Tcf7, Tcf7l1, Tcf7l2, Tert, Tle1, Tle2, Tle3, Tle4, Tnks, Tnks2, Uba52, Ubb, Ubc, Usp34, Wdr5, Wnt1, Wnt5a, Wnt8a, Wnt8b, Xiap, Xpo1, Ywhaz, Znrf3